Aminoacyl-tRNA biosynthesis - Aulosira laxa
KEGG pathway alax00970
Organism: Aulosira laxa (Prokaryotes > Bacteria > Cyanobacteriota > Aulosira)
Projected from a reference pathway through KEGG orthologs, so not all of it need apply to this organism.
Class: Genetic Information Processing > Translation

## Reactions
* L-Tyrosine => L-Tyrosyl-tRNA(Tyr). ATP + L-Tyrosine + tRNA(Tyr) <=> AMP + Diphosphate + L-Tyrosyl-tRNA(Tyr) (R02918, EC 6.1.1.1). Catalysed by tyrosyl-tRNA synthetase: tyrS (NIES50_63740).
* L-Alanine => L-Alanyl-tRNA. ATP + L-Alanine + tRNA(Ala) <=> AMP + Diphosphate + L-Alanyl-tRNA (R03038, EC 6.1.1.7). Catalysed by alanyl-tRNA synthetase: NIES50_06160.
* L-Arginine => L-Arginyl-tRNA(Arg). ATP + L-Arginine + tRNA(Arg) <=> AMP + Diphosphate + L-Arginyl-tRNA(Arg) (R03646, EC 6.1.1.19). Catalysed by arginyl-tRNA synthetase: argS (NIES50_51060).
* L-Asparagine => L-Asparaginyl-tRNA(Asn). ATP + L-Asparagine + tRNA(Asn) <=> AMP + Diphosphate + L-Asparaginyl-tRNA(Asn) (R03648, EC 6.1.1.22). Catalysed by asparaginyl-tRNA synthetase: NIES50_34410.
* L-Asparaginyl-tRNA(Asn) => L-Aspartyl-tRNA(Asn). L-Asparaginyl-tRNA(Asn) + L-Glutamate + Orthophosphate + ADP <=> L-Aspartyl-tRNA(Asn) + L-Glutamine + ATP + H2O (R04212, EC 6.3.5.6). Catalysed by aspartyl-tRNA(Asn)/glutamyl-tRNA(Gln) amidotransferase subunit A: NIES50_07470, NIES50_17730, NIES50_21210; aspartyl-tRNA(Asn)/glutamyl-tRNA(Gln) amidotransferase subunit B: gatB (NIES50_18540); aspartyl-tRNA(Asn)/glutamyl-tRNA(Gln) amidotransferase subunit C: gatC (NIES50_00880).
* L-Cysteine => L-Cysteinyl-tRNA(Cys). ATP + L-Cysteine + tRNA(Cys) <=> AMP + Diphosphate + L-Cysteinyl-tRNA(Cys) (R03650, EC 6.1.1.16). Catalysed by cysteinyl-tRNA synthetase: NIES50_32930.
* Glutaminyl-tRNA => L-Glutamyl-tRNA(Gln). Glutaminyl-tRNA + L-Glutamate + Orthophosphate + ADP <=> L-Glutamyl-tRNA(Gln) + L-Glutamine + ATP + H2O (R03905, EC 6.3.5.7). Catalysed by aspartyl-tRNA(Asn)/glutamyl-tRNA(Gln) amidotransferase subunit A: NIES50_07470, NIES50_17730, NIES50_21210; aspartyl-tRNA(Asn)/glutamyl-tRNA(Gln) amidotransferase subunit B: gatB; aspartyl-tRNA(Asn)/glutamyl-tRNA(Gln) amidotransferase subunit C: gatC.
* Glycine => Glycyl-tRNA(Gly). ATP + Glycine + tRNA(Gly) <=> AMP + Diphosphate + Glycyl-tRNA(Gly) (R03654, EC 6.1.1.14). Catalysed by glycyl-tRNA synthetase alpha chain: glyQ (NIES50_06490); glycyl-tRNA synthetase beta chain: NIES50_42540.
* L-Histidine => L-Histidyl-tRNA(His). ATP + L-Histidine + tRNA(His) <=> AMP + Diphosphate + L-Histidyl-tRNA(His) (R03655, EC 6.1.1.21). Catalysed by histidyl-tRNA synthetase: hisS (NIES50_59950).
* L-Isoleucine => L-Isoleucyl-tRNA(Ile). ATP + L-Isoleucine + tRNA(Ile) <=> AMP + Diphosphate + L-Isoleucyl-tRNA(Ile) (R03656, EC 6.1.1.5). Catalysed by isoleucyl-tRNA synthetase: ileS (NIES50_03750).
* L-Leucine => L-Leucyl-tRNA. ATP + L-Leucine + tRNA(Leu) <=> AMP + Diphosphate + L-Leucyl-tRNA (R03657, EC 6.1.1.4). Catalysed by leucyl-tRNA synthetase: NIES50_30930, leuS (NIES50_69160).
* L-Lysine => L-Lysyl-tRNA. ATP + L-Lysine + tRNA(Lys) <=> AMP + Diphosphate + L-Lysyl-tRNA (R03658, EC 6.1.1.6). Catalysed by lysyl-tRNA synthetase, class II: NIES50_24660.
* L-Methionine => L-Methionyl-tRNA. ATP + L-Methionine + tRNA(Met) <=> AMP + Diphosphate + L-Methionyl-tRNA (R03659, EC 6.1.1.10). Catalysed by methionyl-tRNA synthetase: NIES50_08940.
* L-Methionyl-tRNA + 10-Formyltetrahydrofolate <=> Tetrahydrofolate + N-Formylmethionyl-tRNA (R03940, EC 2.1.2.9). Catalysed by methionyl-tRNA formyltransferase: fmt (NIES50_07100).
* L-Phenylalanine => L-Phenylalanyl-tRNA(Phe). ATP + L-Phenylalanine + tRNA(Phe) <=> AMP + Diphosphate + L-Phenylalanyl-tRNA(Phe) (R03660, EC 6.1.1.20). Catalysed by phenylalanyl-tRNA synthetase alpha chain: NIES50_39110; phenylalanyl-tRNA synthetase beta chain: NIES50_12680.
* L-Proline => L-Prolyl-tRNA(Pro). ATP + L-Proline + tRNA(Pro) <=> AMP + Diphosphate + L-Prolyl-tRNA(Pro) (R03661, EC 6.1.1.15). Catalysed by prolyl-tRNA synthetase: NIES50_36900.
* L-Serine => L-Seryl-tRNA(Ser). ATP + L-Serine + tRNA(Ser) <=> AMP + Diphosphate + L-Seryl-tRNA(Ser) (R03662, EC 6.1.1.11). Catalysed by seryl-tRNA synthetase: NIES50_09850.
* L-Threonine => L-Threonyl-tRNA(Thr). ATP + L-Threonine + tRNA(Thr) <=> AMP + Diphosphate + L-Threonyl-tRNA(Thr) (R03663, EC 6.1.1.3). Catalysed by threonyl-tRNA synthetase: thrS (NIES50_14630).
* L-Tryptophan => L-Tryptophanyl-tRNA(Trp). ATP + L-Tryptophan + tRNA(Trp) <=> AMP + Diphosphate + L-Tryptophanyl-tRNA(Trp) (R03664, EC 6.1.1.2). Catalysed by tryptophanyl-tRNA synthetase: NIES50_03770.
* L-Valine => L-Valyl-tRNA(Val). ATP + L-Valine + tRNA(Val) <=> AMP + Diphosphate + L-Valyl-tRNA(Val) (R03665, EC 6.1.1.9). Catalysed by valyl-tRNA synthetase: NIES50_65440.
* L-Aspartate => L-Aspartyl-tRNA(Asp). tRNA(Asp) + L-Aspartate + ATP <=> L-Aspartyl-tRNA(Asp) + Diphosphate + AMP (R05577, EC 6.1.1.12). Catalysed by aspartyl-tRNA synthetase: NIES50_45780.
* L-Glutamate => L-Glutamyl-tRNA(Glu). tRNA(Glu) + L-Glutamate + ATP <=> L-Glutamyl-tRNA(Glu) + Diphosphate + AMP (R05578, EC 6.1.1.17). Catalysed by glutamyl-tRNA synthetase: gltX (NIES50_17340).
* L-Serine => L-Seryl-tRNA(Sec). ATP + L-Serine + tRNA(Sec) <=> AMP + Diphosphate + L-Seryl-tRNA(Sec) (R08218, EC 6.1.1.11). Catalysed by seryl-tRNA synthetase: NIES50_09850.

## Other genes on the map
* NIES50_06460: tRNA-Ala [K14218]
* NIES50_16340: tRNA-Ala [K14218]
* NIES50_18020: tRNA-Ala [K14218]
* NIES50_26420: tRNA-Ala [K14218]
* NIES50_41410: tRNA-Ala [K14218]
* NIES50_44960: tRNA-Ala [K14218]
* NIES50_58860: tRNA-Ala [K14218]
* NIES50_17640: tRNA-Arg [K14219]
* NIES50_19260: tRNA-Arg [K14219]
* NIES50_56640: tRNA-Arg [K14219]
* NIES50_58870: tRNA-Arg [K14219]
* NIES50_59010: tRNA-Arg [K14219]
* NIES50_63980: tRNA-Arg [K14219]
* NIES50_31860: tRNA-Asn [K14220]
* NIES50_58990: tRNA-Asn [K14220]
* NIES50_17350: tRNA-Asp [K14221]
* NIES50_59090: tRNA-Asp [K14221]
* NIES50_31350: tRNA-Cys [K14222]
* NIES50_59070: tRNA-Cys [K14222]
* NIES50_25060: tRNA-Gln [K14223]
* NIES50_58970: tRNA-Gln [K14223]
* NIES50_58980: tRNA-Gln [K14223]
* NIES50_39810: tRNA-Glu [K14224]
* NIES50_59050: tRNA-Glu [K14224]
* NIES50_12980: tRNA-Gly [K14225]
* NIES50_15110: tRNA-Gly [K14225]
* NIES50_46710: tRNA-Gly [K14225]
* NIES50_58880: tRNA-Gly [K14225]
* NIES50_58890: tRNA-Gly [K14225]
* NIES50_58850: tRNA-His [K14226]
* NIES50_61700: tRNA-His [K14226]
* NIES50_06470: tRNA-Ile [K14227]
* NIES50_41420: tRNA-Ile [K14227]
* NIES50_44970: tRNA-Ile [K14227]
* NIES50_01770: tRNA-Leu [K14228]
* NIES50_24790: tRNA-Ser [K14228]
* NIES50_24830: tRNA-Leu [K14228]
* NIES50_43360: tRNA-Leu [K14228]
* NIES50_58930: tRNA-Leu [K14228]
* NIES50_58940: tRNA-Leu [K14228]
* NIES50_24020: tRNA-Lys [K14229]
* NIES50_42270: tRNA-Lys [K14229]
* NIES50_58920: tRNA-Lys [K14229]
* NIES50_03020: tRNA-Met [K14230]
* NIES50_08250: tRNA-Met [K14230]
* NIES50_13350: tRNA-Met [K14230]
* NIES50_59030: tRNA-Met [K14230]
* NIES50_35290: tRNA-Phe [K14231]
* NIES50_28430: tRNA-Pro [K14232]
* NIES50_42860: tRNA-Pro [K14232]
* NIES50_58950: tRNA-Pro [K14232]
* NIES50_61270: tRNA-Pro [K14232]
* NIES50_31800: tRNA-Ser [K14233]
* NIES50_41390: tRNA-Ser [K14233]
* NIES50_44870: tRNA-Ser [K14233]
* NIES50_64350: tRNA-Ser [K14233]
* NIES50_18450: tRNA-Thr [K14234]
* NIES50_30310: tRNA-Thr [K14234]
* NIES50_45330: tRNA-Thr [K14234]
* NIES50_58900: tRNA-Thr [K14234]
* NIES50_29530: tRNA-Trp [K14235]
* NIES50_59060: tRNA-Trp [K14235]
* NIES50_18440: tRNA-Tyr [K14236]
* NIES50_59040: tRNA-Tyr [K14236]
* NIES50_29350: tRNA-Val [K14237]
* NIES50_32620: tRNA-Val [K14237]
